Molybdopterin biosynthesis in Phaseolus vulgaris

Class: Cofactor biosynthesis. Proteins placed by automatic annotation (unreviewed entries).

Member: molybdopterin synthase (EC 2.8.1.12). Genes: PHAVU_006G016500g (V7BJH4)
  2 [molybdopterin-synthase sulfur-carrier protein]-C-terminal-Gly-aminoethanethioate + cyclic pyranopterin phosphate + H2O = molybdopterin + 2 [molybdopterin-synthase sulfur-carrier protein]-C-terminal Gly-Gly + 2 H(+) [RHEA:26333]
Member: molybdopterin molybdotransferase (EC 2.10.1.1); molybdopterin adenylyltransferase (EC 2.7.7.75). Genes: PHAVU_008G209600g (V7B6Y5)
  adenylyl-molybdopterin + molybdate = Mo-molybdopterin + AMP + H(+) [RHEA:35047]
  molybdopterin + ATP + H(+) = adenylyl-molybdopterin + diphosphate [RHEA:31331]
Member: molybdopterin-synthase adenylyltransferase (EC 2.7.7.80); molybdopterin synthase sulfurtransferase (EC 2.8.1.11). Genes: MOCS3 (PHAVU_008G270700g, V7B929)
  [molybdopterin-synthase sulfur-carrier protein]-C-terminal Gly-Gly + ATP + H(+) = [molybdopterin-synthase sulfur-carrier protein]-C-terminal Gly-Gly-AMP + diphosphate [RHEA:43616]
  [molybdopterin-synthase sulfur-carrier protein]-C-terminal Gly-Gly-AMP + S-sulfanyl-L-cysteinyl-[cysteine desulfurase] + AH2 = [molybdopterin-synthase sulfur-carrier protein]-C-terminal-Gly-aminoethanethioate + L-cysteinyl-[cysteine desulfurase] + A + AMP + 2 H(+) [RHEA:48612]
Member: cyclic pyranopterin monophosphate synthase (EC 4.6.1.17). Genes: PHAVU_007G014400g (V7BE60)
  (8S)-3',8-cyclo-7,8-dihydroguanosine 5'-triphosphate = cyclic pyranopterin phosphate + diphosphate [RHEA:49580]
Other members. Genes: PHAVU_005G004900g (V7BUG6)
